Pathway: Lysosome - Pontibacillus sp. HMF3514
KEGG pathway pof04142
Organism: Pontibacillus sp. HMF3514 (Prokaryotes > Bacteria > Bacilli > Pontibacillus)
Genes are placed on KEGG's reference pathway by orthology. The organism may not use every step.
Class: Cellular Processes > Transport and catabolism

[Genes]
GS400_17245: glucosylceramidase [K01201; EC 3.2.1.45]
GS400_12940: family 20 glycosylhydrolase [K12373; EC 3.2.1.52]
